One subsystem of EMBL GEMs Mycobacterium lacus DSM 44577, a genome-scale metabolic model of Mycobacterium lacus DSM 44577: 6 reactions and 4 genes.
The model file names no subsystems; reactions are grouped by the subsystem or pathway that their identifiers have in BiGG, VMH, KEGG or MetaCyc, so a group may be only a fragment of its pathway.

- CoA + H2O → 2 H+ + Pantetheine 4'-phosphate + Adenosine 3',5'-bisphosphate in the cytosol. Acyl Carrier Protein Synthase (EC 3.6.1.-), encoded by WP_085160990.1.
- 4-Amino-5-hydroxymethyl-2-methylpyrimidine + CTP → 4-Amino-2-methyl-5-phosphomethylpyrimidine + CDP + H+ in the cytosol. Hydroxymethylpyrimidine kinase (CTP), encoded by WP_085157896.1.
- 4-Amino-5-hydroxymethyl-2-methylpyrimidine + UTP → 4-Amino-2-methyl-5-phosphomethylpyrimidine + H+ + UDP in the cytosol. Hydroxymethylpyrimidine kinase (UTP), encoded by WP_085157896.1.
- 4-Amino-5-hydroxymethyl-2-methylpyrimidine + GTP → 4-Amino-2-methyl-5-phosphomethylpyrimidine + GDP + H+ in the cytosol. Hydroxymethylpyrimidine kinase (GTP), encoded by WP_085157896.1.
- 2-C-methyl-D-erythritol 2,4-cyclodiphosphate + H+ + Ferredoxin (reduced form 4:2) → 1-hydroxy-2-methyl-2-(E)-butenyl 4-diphosphate + H2O + Ferredoxin (oxidized form 4:2) in the cytosol. 2C-methyl-D-erythritol 2,4 cyclodiphosphate dehydratase, encoded by WP_085162874.1.
- D-4'-Phosphopantothenate + CTP + L-Cysteine → N-((R)-4-Phosphopantothenoyl)-L-cysteine + CDP + H+ + Phosphate in the cytosol. Phosphopantothenate-cysteine ligase (EC 6.3.2.5), encoded by WP_085159773.1.

Genes: WP_085160990.1, WP_085157896.1, WP_085162874.1, WP_085159773.1

Subsystem: Vitamins and Cofactor Biosynthesis